S-adenosyl-L-methionine biosynthesis in Neobacillus notoginsengisoli

Class: Amino-acid biosynthesis. Proteins placed by automatic annotation (unreviewed entries).

Sub-pathway: S-adenosyl-L-methionine from L-methionine
Step 1 of 1: methionine adenosyltransferase (EC 2.5.1.6). Genes: metK (D1B31_11590, A0A417YUG6)
  L-methionine + ATP + H2O = S-adenosyl-L-methionine + phosphate + diphosphate [RHEA:21080]
